# Amino acid metabolism > biosynthesis > glutamate family > glutamate-derived amino acids > proline > alternative pathway > ornithine aminotransferase

Organism: Oryza sativa ssp. japonica
Source: MapMan bin assignment (PLAZA 5.0)

Genes assigned to this bin (1):
- LOC4333554 (ornithine aminotransferase, mitochondrial-like)

Identifier: 4.1.1.1.4.2.2
Parent bin: Amino acid metabolism > biosynthesis > glutamate family > glutamate-derived amino acids > proline > alternative pathway
